Tetrahydrofolate biosynthesis in Brevundimonas variabilis

Class: Cofactor biosynthesis. Proteins placed by automatic annotation (unreviewed entries).

Sub-pathway: 7,8-dihydrofolate from 2-amino-4-hydroxy-6-hydroxymethyl-7,8-dihydropteridine diphosphate and 4-aminobenzoate
Step 1 of 2: dihydropteroate synthase (EC 2.5.1.15). Genes: GGR13_002258 (A0A7W9FGP1)
  (7,8-dihydropterin-6-yl)methyl diphosphate + 4-aminobenzoate = 7,8-dihydropteroate + diphosphate [RHEA:19949]
Step 2 of 2: tetrahydrofolate synthase (EC 6.3.2.17); dihydrofolate synthase (EC 6.3.2.12). Genes: GGR13_002335 (A0A7W9FGJ9)
  (6S)-5,6,7,8-tetrahydrofolyl-(gamma-L-Glu)(n) + L-glutamate + ATP = (6S)-5,6,7,8-tetrahydrofolyl-(gamma-L-Glu)(n+1) + ADP + phosphate + H(+) [RHEA:10580]
  7,8-dihydropteroate + L-glutamate + ATP = 7,8-dihydrofolate + ADP + phosphate + H(+) [RHEA:23584]
  (6R)-5,10-methylenetetrahydrofolyl-(gamma-L-Glu)(n) + L-glutamate + ATP = (6R)-5,10-methylenetetrahydrofolyl-(gamma-L-Glu)(n+1) + ADP + phosphate + H(+) [RHEA:51912]
  10-formyltetrahydrofolyl-(gamma-L-Glu)(n) + L-glutamate + ATP = 10-formyltetrahydrofolyl-(gamma-L-Glu)(n+1) + ADP + phosphate + H(+) [RHEA:51904]

Sub-pathway: 5,6,7,8-tetrahydrofolate from 7,8-dihydrofolate
Step 1 of 1: dihydrofolate reductase (EC 1.5.1.3). Genes: GGR13_001368 (A0A7W9FFW0)
  (6S)-5,6,7,8-tetrahydrofolate + NADP(+) = 7,8-dihydrofolate + NADPH + H(+) [RHEA:15009]

Not placed at a step:
Other members. Genes: GGR13_001412 (A0A7W9FFS0)
